L-tryptophan degradation via kynurenine pathway in Arthrobacter agilis

Class: Amino-acid degradation. Proteins placed by automatic annotation (unreviewed entries).

Sub-pathway: L-kynurenine from L-tryptophan
Step 1 of 2: tryptophan 2,3-dioxygenase (EC 1.13.11.11). Genes: kynA (CVO76_11390, A0A2L0UFZ2)
  L-tryptophan + O2 = N-formyl-L-kynurenine [RHEA:24536]
